Organism: Pedobacter chitinilyticus. Proteins placed by automatic annotation (unreviewed entries).

Sub-pathway: 7,8-dihydroneopterin triphosphate from GTP
Step 1 of 1: GTP cyclohydrolase I (EC 3.5.4.16). Genes: folE (DPV69_13570, A0A443YRA7)
  GTP + H2O = 7,8-dihydroneopterin 3'-triphosphate + formate + H(+) [RHEA:17473]

Pathway: 7,8-dihydroneopterin triphosphate biosynthesis (cofactor biosynthesis) in Pedobacter chitinilyticus.
